# Protein modification > phosphorylation > protein serine/threonine phosphatase superfamily > PPM/PP2C Mn/Mg-dependent phosphatase families > clade I phosphatase

Organism: Citrus clementina
Source: MapMan bin assignment (PLAZA 5.0)

Genes assigned to this bin (2):
- LOC18037845 (probable protein phosphatase 2C 60)
- LOC18054273 (probable protein phosphatase 2C 60)

Identifier: 18.4.25.2.9
Parent bin: Protein modification > phosphorylation > protein serine/threonine phosphatase superfamily > PPM/PP2C Mn/Mg-dependent phosphatase families
